Organism: Eragrostis curvula
Source: MapMan bin assignment (PLAZA 5.0)

Genes assigned to this bin (4):
EJB05_41787, EJB05_46033, EJB05_52536, EJB05_54532

MapMan bin: Protein modification > phosphorylation > TKL protein kinase superfamily > receptor-like protein kinase (RLCK-XV)
Identifier: 18.4.1.44
Parent bin: Protein modification > phosphorylation > TKL protein kinase superfamily
